UDP-alpha-D-glucuronate biosynthesis in Granulicella tundricola MP5ACTX9

Class: Nucleotide-sugar biosynthesis. Proteins placed by automatic annotation (unreviewed entries).

Sub-pathway: UDP-alpha-D-glucuronate from UDP-alpha-D-glucose
Step 1 of 1: UDP-glucose 6-dehydrogenase (EC 1.1.1.22). Genes: AciX9_1345 (E8WVF7)
  UDP-alpha-D-glucose + 2 NAD(+) + H2O = UDP-alpha-D-glucuronate + 2 NADH + 3 H(+) [RHEA:23596]
